jasmonic acid biosynthesis

Organism: Sorghum bicolor
Source: SorghumCyc 1.0.1 (computationally predicted pathway/genome database)

Steps:
1. a phosphatidylcholine + H2O => a 1-acyl-2-lyso-glycerophosphocholine + linolenate (EC 3.1.1.4; RXN-1501)
   enzyme: cytochrome c oxidoreductase, putative, encoded by Sb03g012930.1 (SB03G012930.1)
   enzyme: phospholipase A2, putative, expressed, encoded by Sb01g040430.1 (SB01G040430.1), Sb01g010640.1 (SB01G010640.1), Sb05g021000.1 (SB05G021000.1), Sb04g038430.1 (SB04G038430.1)
   enzyme: mtN3-like protein, putative, expressed, encoded by Sb03g024250.1 (SB03G024250.1), Sb03g024250.2 (SB03G024250.2), Sb03g027260.1 (SB03G027260.1), Sb03g032190.1 (SB03G032190.1), Sb03g039130.1 (SB03G039130.1), Sb03g041740.1 (SB03G041740.1), Sb03g041740.2 (SB03G041740.2), Sb02g017250.1 (SB02G017250.1), Sb02g029430.1 (SB02G029430.1), Sb09g006950.1 (SB09G006950.1), Sb01g028070.1 (SB01G028070.1), Sb09g020860.1 (SB09G020860.1), Sb09g022730.1 (SB09G022730.1), Sb09g030270.1 (SB09G030270.1), Sb08g013620.1 (SB08G013620.1), Sb08g013840.1 (SB08G013840.1), Sb08g014040.1 (SB08G014040.1), Sb07g026040.1 (SB07G026040.1), Sb06g017840.1 (SB06G017840.1), Sb05g018110.1 (SB05G018110.1), Sb01g035490.1 (SB01G035490.1), Sb01g035840.1 (SB01G035840.1), Sb04g012910.1 (SB04G012910.1), Sb04g012920.1 (SB04G012920.1), Sb04g015420.1 (SB04G015420.1), Sb04g021000.1 (SB04G021000.1), Sb03g001520.1 (SB03G001520.1), Sb01g039020.1 (SB01G039020.1)
   enzyme: vacuolar ATP synthase subunit C, putative, expressed, encoded by Sb03g026050.1 (SB03G026050.1), Sb03g039260.1 (SB03G039260.1), Sb02g004140.1 (SB02G004140.1), Sb09g005770.1 (SB09G005770.1), Sb09g022640.1 (SB09G022640.1), Sb09g030610.1 (SB09G030610.1), Sb09g030620.1 (SB09G030620.1), Sb08g001880.1 (SB08G001880.1), Sb05g021710.1 (SB05G021710.1), Sb05g027460.1 (SB05G027460.1), Sb03g003310.1 (SB03G003310.1)
   enzyme: pentatricopeptide repeat protein PPR868-14, putative, encoded by Sb03g026480.1 (SB03G026480.1)
   enzyme: 50S ribosomal protein L12-1, chloroplast precursor, putative, expressed, encoded by Sb03g030270.1 (SB03G030270.1)
   enzyme: diacylglycerol-activated phospholipid-dependent protein kinase C inhibitor activity, encoded by Sb03g034510.1 (SB03G034510.1), Sb09g025810.1 (SB09G025810.1), Sb07g020990.1 (SB07G020990.1), Sb07g020990.2 (SB07G020990.2), Sb07g025680.1 (SB07G025680.1), Sb07g029110.1 (SB07G029110.1), Sb06g019100.1 (SB06G019100.1), Sb05g021020.1 (SB05G021020.1), Sb05g024160.1 (SB05G024160.1)
   enzyme: thiol protease aleurain precursor, putative, expressed, encoded by Sb03g043220.1 (SB03G043220.1), Sb03g047290.1 (SB03G047290.1), Sb02g011230.1 (SB02G011230.1), Sb02g025920.1 (SB02G025920.1), Sb02g025930.1 (SB02G025930.1), Sb02g025930.2 (SB02G025930.2), Sb02g028840.1 (SB02G028840.1), Sb02g028850.1 (SB02G028850.1), Sb02g029890.1 (SB02G029890.1), Sb02g033270.1 (SB02G033270.1), Sb02g041210.1 (SB02G041210.1), Sb02g041230.1 (SB02G041230.1), Sb02g041240.1 (SB02G041240.1), Sb02g042270.1 (SB02G042270.1), Sb01g005350.1 (SB01G005350.1), Sb01g007820.1 (SB01G007820.1), Sb10g009830.1 (SB10G009830.1), Sb10g009840.1 (SB10G009840.1), Sb10g009850.1 (SB10G009850.1), Sb10g027570.1 (SB10G027570.1), Sb10g027980.1 (SB10G027980.1), Sb10g027990.1 (SB10G027990.1), Sb10g028000.1 (SB10G028000.1), Sb10g028010.1 (SB10G028010.1), Sb09g000960.1 (SB09G000960.1), Sb01g048450.1 (SB01G048450.1), Sb01g048450.2 (SB01G048450.2), Sb09g024940.1 (SB09G024940.1), Sb01g048450.3 (SB01G048450.3), Sb07g002740.1 (SB07G002740.1), Sb07g024430.1 (SB07G024430.1), Sb07g026400.1 (SB07G026400.1), Sb06g000780.1 (SB06G000780.1), Sb06g002110.1 (SB06G002110.1), Sb06g002130.1 (SB06G002130.1), Sb06g002140.1 (SB06G002140.1), Sb06g002150.1 (SB06G002150.1), Sb01g032090.1 (SB01G032090.1), Sb06g002160.1 (SB06G002160.1), Sb06g002170.1 (SB06G002170.1), Sb06g005410.1 (SB06G005410.1), Sb06g010850.1 (SB06G010850.1), Sb06g011681.1 (SB06G011681.1), Sb01g032940.1 (SB01G032940.1), Sb01g032940.2 (SB01G032940.2), Sb01g032950.1 (SB01G032950.1), Sb01g032960.1 (SB01G032960.1), Sb01g032970.1 (SB01G032970.1), Sb01g032980.1 (SB01G032980.1), Sb01g032990.1 (SB01G032990.1), Sb01g033015.1 (SB01G033015.1), Sb01g033420.1 (SB01G033420.1), Sb06g030800.1 (SB06G030800.1), Sb06g030800.2 (SB06G030800.2), Sb06g030800.3 (SB06G030800.3), Sb06g032320.1 (SB06G032320.1), Sb01g033520.1 (SB01G033520.1), Sb06g032360.1 (SB06G032360.1), Sb05g003970.1 (SB05G003970.1), Sb05g005530.1 (SB05G005530.1), Sb05g013840.1 (SB05G013840.1), Sb05g021550.1 (SB05G021550.1), Sb04g017830.1 (SB04G017830.1), Sb04g029950.1 (SB04G029950.1), Sb04g029960.1 (SB04G029960.1)
   enzyme: NAD kinase 1, putative, expressed, encoded by Sb03g046360.1 (SB03G046360.1), Sb09g019130.1 (SB09G019130.1), Sb05g005750.1 (SB05G005750.1)
   enzyme: phospholipase A1, encoded by Sb07g001100.1 (SB07G001100.1), Sb05g002750.1 (SB05G002750.1)
   enzyme: expressed protein, encoded by Sb01g031990.1 (SB01G031990.1), Sb04g002460.1 (SB04G002460.1)
   enzyme: unnamed (annotated "lipid catabolic process"), encoded by Sb01g032830.1 (SB01G032830.1)
2. O2 + linolenate => 13-HPOT (EC 1.13.11.12; RXN-1321)
   enzyme: lipoxygenase 2.2, chloroplast precursor, putative, encoded by Sb03g042440.1 (SB03G042440.1), Sb03g042450.1 (SB03G042450.1), Sb01g045240.1 (SB01G045240.1), Sb01g011030.1 (SB01G011030.1), Sb01g011030.2 (SB01G011030.2), Sb01g011040.1 (SB01G011040.1), Sb01g011050.1 (SB01G011050.1), Sb08g020675.1 (SB08G020675.1), Sb08g023120.1 (SB08G023120.1), Sb07g027760.1 (SB07G027760.1), Sb06g018040.1 (SB06G018040.1), Sb06g031350.1 (SB06G031350.1), Sb04g006480.1 (SB04G006480.1), Sb04g006480.2 (SB04G006480.2)
3. 13-HPOT => H2O + 12,13(S)-epoxylinolenate (EC 4.2.1.92; RXN1F-19)
   enzyme: cytochrome P450 74A3, putative, expressed, encoded by Sb01g042270.1 (SB01G042270.1), Sb01g007000.1 (SB01G007000.1), Sb04g000830.1 (SB04G000830.1), Sb04g007640.1 (SB04G007640.1)
4. 12,13(S)-epoxylinolenate => 12-oxo-cis-10,15-phytodienoate (EC 5.3.99.6; ALLENE-OXIDE-CYCLASE-RXN)
   enzyme: allene oxide cyclase 4, chloroplast precursor, putative, expressed, encoded by Sb01g031870.1 (SB01G031870.1)
5. NADPH + 12-oxo-cis-10,15-phytodienoate => NADP+ + 3-oxo-2-(cis-2'-pentenyl)-cyclopentane-1-octanoate (EC 1.3.1.42; 12-OXOPHYTODIENOATE-REDUCTASE-RXN)
   enzyme: 12-oxophytodienoate reductase, encoded by Sb10g030770.1 (SB10G030770.1), Sb10g027100.1 (SB10G027100.1), Sb10g020860.1 (SB10G020860.1), Sb10g020850.1 (SB10G020850.1), Sb10g007330.1 (SB10G007330.1), Sb10g007320.1 (SB10G007320.1), Sb10g007310.1 (SB10G007310.1), Sb10g007300.1 (SB10G007300.1), Sb10g007290.1 (SB10G007290.1), Sb10g002120.1 (SB10G002120.1), Sb10g000460.1 (SB10G000460.1), Sb09g021780.1 (SB09G021780.1), Sb09g020750.1 (SB09G020750.1), Sb09g020590.1 (SB09G020590.1), Sb09g008000.1 (SB09G008000.1), Sb09g000520.1 (SB09G000520.1), Sb08g022560.1 (SB08G022560.1), Sb08g021080.1 (SB08G021080.1), Sb08g021050.1 (SB08G021050.1), Sb08g014060.1 (SB08G014060.1), Sb08g007360.1 (SB08G007360.1), Sb08g006330.1 (SB08G006330.1), Sb07g027650.1 (SB07G027650.1), Sb07g022500.1 (SB07G022500.1), Sb07g021400.1 (SB07G021400.1), Sb07g005610.1 (SB07G005610.1), Sb07g001550.1 (SB07G001550.1), Sb07g001400.1 (SB07G001400.1), Sb07g000470.1 (SB07G000470.1), Sb06g034010.1 (SB06G034010.1), Sb06g028800.1 (SB06G028800.1), Sb06g023780.1 (SB06G023780.1), Sb06g019010.1 (SB06G019010.1), Sb06g017720.1 (SB06G017720.1), Sb06g017700.1 (SB06G017700.1), Sb06g017680.1 (SB06G017680.1), Sb06g017670.1 (SB06G017670.1), Sb06g017190.2 (SB06G017190.2), Sb06g017190.1 (SB06G017190.1), Sb05g024550.1 (SB05G024550.1), Sb05g008290.1 (SB05G008290.1), Sb05g005450.1 (SB05G005450.1), Sb05g003400.1 (SB05G003400.1), Sb05g001590.1 (SB05G001590.1), Sb04g036640.1 (SB04G036640.1), Sb04g036340.1 (SB04G036340.1), Sb04g033570.1 (SB04G033570.1), Sb04g028015.1 (SB04G028015.1), Sb04g026440.1 (SB04G026440.1), Sb04g023990.1 (SB04G023990.1), Sb04g022980.1 (SB04G022980.1), Sb04g022672.1 (SB04G022672.1), Sb04g009180.1 (SB04G009180.1), Sb03g042210.1 (SB03G042210.1), Sb03g041920.2 (SB03G041920.2), Sb03g041920.1 (SB03G041920.1), Sb03g040720.1 (SB03G040720.1), Sb03g037940.1 (SB03G037940.1), Sb03g008860.1 (SB03G008860.1), Sb03g008470.1 (SB03G008470.1), Sb03g000330.1 (SB03G000330.1), Sb02g043270.1 (SB02G043270.1), Sb02g043210.1 (SB02G043210.1), Sb02g036620.1 (SB02G036620.1), Sb02g032230.1 (SB02G032230.1), Sb02g032220.1 (SB02G032220.1), Sb02g029460.1 (SB02G029460.1), Sb02g028870.1 (SB02G028870.1), Sb02g024593.1 (SB02G024593.1), Sb02g023960.1 (SB02G023960.1), Sb02g006680.1 (SB02G006680.1), Sb02g002620.1 (SB02G002620.1), Sb01g048730.1 (SB01G048730.1), Sb01g048130.1 (SB01G048130.1), Sb01g036590.1 (SB01G036590.1), Sb01g036560.1 (SB01G036560.1), Sb01g030760.1 (SB01G030760.1), Sb01g028450.1 (SB01G028450.1), Sb01g014310.1 (SB01G014310.1), Sb01g006410.1 (SB01G006410.1), Sb01g003710.1 (SB01G003710.1)
6. 3-oxo-2-(cis-2'-pentenyl)-cyclopentane-1-octanoate + 3 O2 => (+)-7-isojasmonate + 3 acetate (RXN-744)
   no enzyme is linked to this step in the database
7. (+)-7-isojasmonate => (-)-jasmonate (RXN-745)
   no enzyme is linked to this step in the database
8. (-)-jasmonate + S-adenosyl-L-methionine => S-adenosyl-L-homocysteine + (-)-jasmonic acid methyl ester (EC 2.1.1.141; RXN1F-28)
   no enzyme is linked to this step in the database

Genes (228): Sb03g012930.1, Sb01g040430.1, Sb03g024250.1, Sb03g024250.2, Sb03g026050.1, Sb03g026480.1, Sb03g027260.1, Sb03g030270.1, Sb03g032190.1, Sb03g034510.1, Sb03g039130.1, Sb03g039260.1, Sb03g041740.1, Sb03g041740.2, Sb03g043220.1, Sb03g046360.1, Sb03g047290.1, Sb02g004140.1, Sb02g011230.1, Sb02g017250.1, Sb02g025920.1, Sb02g025930.1, Sb02g025930.2, Sb02g028840.1, Sb02g028850.1, Sb02g029430.1, Sb02g029890.1, Sb02g033270.1, Sb02g041210.1, Sb02g041230.1, Sb02g041240.1, Sb02g042270.1, Sb01g005350.1, Sb01g007820.1, Sb07g001100.1, Sb01g010640.1, Sb05g002750.1, Sb10g009830.1, Sb10g009840.1, Sb10g009850.1, Sb10g027570.1, Sb10g027980.1, Sb10g027990.1, Sb10g028000.1, Sb10g028010.1, Sb09g000960.1, Sb01g048450.1, Sb09g005770.1, Sb09g006950.1, Sb09g019130.1, Sb01g028070.1, Sb09g020860.1, Sb09g022640.1, Sb09g022730.1, Sb01g048450.2, Sb09g024940.1, Sb09g025810.1, Sb09g030270.1, Sb09g030610.1, Sb09g030620.1, Sb08g001880.1, Sb01g048450.3, Sb08g013620.1, Sb08g013840.1, Sb08g014040.1, Sb07g002740.1, Sb07g020990.1, Sb07g020990.2, Sb07g024430.1, Sb07g025680.1, Sb07g026040.1, Sb07g026400.1, Sb07g029110.1, Sb06g000780.1, Sb01g031990.1, Sb06g002110.1, Sb06g002130.1, Sb06g002140.1, Sb06g002150.1, Sb01g032090.1, Sb06g002160.1, Sb06g002170.1, Sb06g005410.1, Sb06g010850.1, Sb06g011681.1, Sb06g017840.1, Sb06g019100.1, Sb01g032830.1, Sb01g032940.1, Sb01g032940.2, Sb01g032950.1, Sb01g032960.1, Sb01g032970.1, Sb01g032980.1, Sb01g032990.1, Sb01g033015.1, Sb01g033420.1, Sb06g030800.1, Sb06g030800.2, Sb06g030800.3, Sb06g032320.1, Sb01g033520.1, Sb06g032360.1, Sb05g003970.1, Sb05g005530.1, Sb05g005750.1, Sb05g013840.1, Sb05g018110.1, Sb05g021000.1, Sb05g021020.1, Sb05g021550.1, Sb05g021710.1, Sb05g024160.1, Sb01g035490.1, Sb05g027460.1, Sb01g035840.1, Sb04g002460.1, Sb04g012910.1, Sb04g012920.1, Sb04g015420.1, Sb04g017830.1, Sb04g021000.1, Sb04g029950.1, Sb04g029960.1, Sb04g038430.1, Sb03g001520.1, Sb01g039020.1, Sb03g003310.1, Sb03g042440.1, Sb03g042450.1, Sb01g045240.1, Sb01g011030.1, Sb01g011030.2, Sb01g011040.1, Sb01g011050.1, Sb08g020675.1, Sb08g023120.1, Sb07g027760.1, Sb06g018040.1, Sb06g031350.1, Sb04g006480.1, Sb04g006480.2, Sb01g042270.1, Sb01g007000.1, Sb04g000830.1, Sb04g007640.1, Sb01g031870.1, Sb10g030770.1, Sb10g027100.1, Sb10g020860.1, Sb10g020850.1, Sb10g007330.1, Sb10g007320.1, Sb10g007310.1, Sb10g007300.1, Sb10g007290.1, Sb10g002120.1, Sb10g000460.1, Sb09g021780.1, Sb09g020750.1, Sb09g020590.1, Sb09g008000.1, Sb09g000520.1, Sb08g022560.1, Sb08g021080.1, Sb08g021050.1, Sb08g014060.1, Sb08g007360.1, Sb08g006330.1, Sb07g027650.1, Sb07g022500.1, Sb07g021400.1, Sb07g005610.1, Sb07g001550.1, Sb07g001400.1, Sb07g000470.1, Sb06g034010.1, Sb06g028800.1, Sb06g023780.1, Sb06g019010.1, Sb06g017720.1, Sb06g017700.1, Sb06g017680.1, Sb06g017670.1, Sb06g017190.2, Sb06g017190.1, Sb05g024550.1, Sb05g008290.1, Sb05g005450.1, Sb05g003400.1, Sb05g001590.1, Sb04g036640.1, Sb04g036340.1, Sb04g033570.1, Sb04g028015.1, Sb04g026440.1, Sb04g023990.1, Sb04g022980.1, Sb04g022672.1, Sb04g009180.1, Sb03g042210.1, Sb03g041920.2, Sb03g041920.1, Sb03g040720.1, Sb03g037940.1, Sb03g008860.1, Sb03g008470.1, Sb03g000330.1, Sb02g043270.1, Sb02g043210.1, Sb02g036620.1, Sb02g032230.1, Sb02g032220.1, Sb02g029460.1, Sb02g028870.1, Sb02g024593.1, Sb02g023960.1, Sb02g006680.1, Sb02g002620.1, Sb01g048730.1, Sb01g048130.1, Sb01g036590.1, Sb01g036560.1, Sb01g030760.1, Sb01g028450.1, Sb01g014310.1, Sb01g006410.1, Sb01g003710.1

Identifier: PWY-735
Synonyms: jasmonate biosynthesis
Pathway class: Fatty acid derivatives; Plant Hormones
Expected taxonomic range: Embryophyta
Evidence: computational
